Organism: Brassica napus
Source: MapMan bin assignment (PLAZA 5.0)

Genes assigned to this bin (2):
- A09p13680
- C09p16350

MapMan bin: Chromatin organisation > post-translational histone modification > histone lysine methylation > JmjC group histone demethylase activities > histone demethylase (KDM5)
Identifier: 12.3.3.8.2
Parent bin: Chromatin organisation > post-translational histone modification > histone lysine methylation > JmjC group histone demethylase activities
